Organism: Microbotryum lychnidis-dioicae p1A1 Lamole. Proteins placed by automatic annotation (unreviewed entries).

Sub-pathway: acetoacetate and fumarate from L-phenylalanine
Step 6 of 6: fumarylacetoacetase (EC 3.7.1.2). Genes: MVLG_02428 (U5H550)
  4-fumarylacetoacetate + H2O = acetoacetate + fumarate + H(+) [RHEA:10244]

Pathway: L-phenylalanine degradation (amino-acid degradation) in Microbotryum lychnidis-dioicae p1A1 Lamole.
